Organism: Lolium perenne
Source: MapMan bin assignment (PLAZA 5.0)

Genes assigned to this bin (2):
- V3.Lp_chr1_0G3144
- V3.Lp_chr4_0G1746

MapMan bin: Cellular respiration > glycolysis > cytosolic glycolysis > phosphoglycerate mutase
Identifier: 2.1.1.6
Parent bin: Cellular respiration > glycolysis > cytosolic glycolysis
